L-arginine biosynthesis in Microcella frigidaquae

Class: Amino-acid biosynthesis. Proteins placed by automatic annotation (unreviewed entries).

Sub-pathway: N(2)-acetyl-L-ornithine from L-glutamate
Step 1 of 4: amino-acid N-acetyltransferase (EC 2.3.1.1); glutamate N-acetyltransferase (EC 2.3.1.35). Genes: argJ (BJ959_000465, A0A840XM37)
  L-glutamate + acetyl-CoA = N-acetyl-L-glutamate + CoA + H(+) [RHEA:24292]
  N(2)-acetyl-L-ornithine + L-glutamate = N-acetyl-L-glutamate + L-ornithine [RHEA:15349]
Step 2 of 4: acetylglutamate kinase (EC 2.7.2.8). Genes: argB (BJ959_000464, A0A840XJW9)
  N-acetyl-L-glutamate + ATP = N-acetyl-L-glutamyl 5-phosphate + ADP [RHEA:14629]
Step 3 of 4: N-acetyl-gamma-glutamyl-phosphate reductase (EC 1.2.1.38). Genes: argC (BJ959_000466, A0A840X3L6)
  N-acetyl-L-glutamate 5-semialdehyde + phosphate + NADP(+) = N-acetyl-L-glutamyl 5-phosphate + NADPH + H(+) [RHEA:21588]

Sub-pathway: carbamoyl phosphate from bicarbonate
Step 1 of 1: carbamoyl-phosphate synthase (glutamine-hydrolyzing) (EC 6.3.5.5). Genes: carA (BJ959_000173, A0A840XIG5)
  hydrogencarbonate + L-glutamine + 2 ATP + H2O = carbamoyl phosphate + L-glutamate + 2 ADP + phosphate + 2 H(+) [RHEA:18633]
  L-glutamine + H2O = L-glutamate + NH4(+) [RHEA:15889]
Step 1 of 1: carbamoyl-phosphate synthase (glutamine-hydrolyzing) (EC 6.3.5.5); carbamoyl-phosphate synthase (ammonia) (EC 6.3.4.16). Genes: carB (BJ959_000174, A0A840XJ23)
  hydrogencarbonate + L-glutamine + 2 ATP + H2O = carbamoyl phosphate + L-glutamate + 2 ADP + phosphate + 2 H(+) [RHEA:18633]
  hydrogencarbonate + NH4(+) + 2 ATP = carbamoyl phosphate + 2 ADP + phosphate + 2 H(+) [RHEA:18029]

Sub-pathway: L-arginine from L-ornithine and carbamoyl phosphate
Step 2 of 3: argininosuccinate synthase (EC 6.3.4.5). Genes: argG (BJ959_000381, A0A840X6V1)
  L-citrulline + L-aspartate + ATP = 2-(N(omega)-L-arginino)succinate + AMP + diphosphate + H(+) [RHEA:10932]
Step 3 of 3: argininosuccinate lyase (EC 4.3.2.1). Genes: argH (BJ959_000461, A0A840X732)
  2-(N(omega)-L-arginino)succinate = fumarate + L-arginine [RHEA:24020]
